L-valine biosynthesis in Gammaproteobacteria bacterium LSUCC0057

Class: Amino-acid biosynthesis. Proteins placed by automatic annotation (unreviewed entries).

Sub-pathway: L-valine from pyruvate
Step 1 of 4: acetolactate synthase (EC 2.2.1.6). Genes: ilvN (E3W66_01530, A0A4Y8UIH9), E3W66_01525 (A0A4Y8UIK6)
  2 pyruvate + H(+) = (2S)-2-acetolactate + CO2 [RHEA:25249]
Step 2 of 4: ketol-acid reductoisomerase (NADP(+)) (EC 1.1.1.86); ketol-acid reductoisomerase [NAD(P)(+)] (EC 1.1.1.383). Genes: ilvC (E3W66_01535, A0A4Y8ULI6)
  (2R)-2,3-dihydroxy-3-methylbutanoate + NADP(+) = (2S)-2-acetolactate + NADPH + H(+) [RHEA:22068]
  (2R,3R)-2,3-dihydroxy-3-methylpentanoate + NADP(+) = (S)-2-ethyl-2-hydroxy-3-oxobutanoate + NADPH + H(+) [RHEA:13493]
Step 3 of 4: dihydroxy-acid dehydratase (EC 4.2.1.9). Genes: ilvD (E3W66_08900, A0A4Y8UIC4)
  (2R)-2,3-dihydroxy-3-methylbutanoate = 3-methyl-2-oxobutanoate + H2O [RHEA:24809]
  (2R,3R)-2,3-dihydroxy-3-methylpentanoate = (S)-3-methyl-2-oxopentanoate + H2O [RHEA:27694]
Step 3 of 4: dihydroxy-acid dehydratase (EC 4.2.1.9). Genes: ilvD (E3W66_06240, A0A4Y8UHN2)
  (2R,3R)-2,3-dihydroxy-3-methylpentanoate = (S)-3-methyl-2-oxopentanoate + H2O [RHEA:27694]
  (2R)-2,3-dihydroxy-3-methylbutanoate = 3-methyl-2-oxobutanoate + H2O [RHEA:24809]
Step 4 of 4: branched-chain-amino-acid transaminase (EC 2.6.1.42). Genes: ilvE (E3W66_06225, A0A4Y8ULC4)
  L-valine + 2-oxoglutarate = 3-methyl-2-oxobutanoate + L-glutamate [RHEA:24813]
  L-leucine + 2-oxoglutarate = 4-methyl-2-oxopentanoate + L-glutamate [RHEA:18321]
  L-isoleucine + 2-oxoglutarate = (S)-3-methyl-2-oxopentanoate + L-glutamate [RHEA:24801]
